Murein Biosynthesis in Desulfurella amilsii TR1
Subsystem of EMBL GEMs Desulfurella amilsii TR1, a genome-scale metabolic model of Desulfurella amilsii TR1. It holds 13 reactions and 5 genes.
The model file names no subsystems; reactions are grouped by the subsystem or pathway that their identifiers have in BiGG, VMH, KEGG or MetaCyc, so a group may be only a fragment of its pathway.

reaction | equation | compartment | EC | gene rule | PMID
ACNPLYS: N-Acetylneuraminate pyruvate-lyase | N-Acetyl-D-mannosamine + H2O + Phosphoenolpyruvate => N-Acetylneuraminate + Phosphate | cytosol | 2.5.1.56 | WP_086033467.1 | -
MDDCP5pp: Murein D,D-carboxypeptidase (murein5p3p) (periplasm) | H2O + Two linked disacharide pentapeptide and tripeptide murein units (uncrosslinked, middle of chain) => D-Alanine + Two linked disacharide tetrapeptide and tripeptide murein units (uncrosslinked, middle of chain) | periplasm | 3.4.16.4 | WP_086034399.1 | -
MLDCP2Bpp: Murein L,D-carboxypeptidase (murein4p3p) (periplasm) | H2O + Two linked disacharide tetrapeptide and tripeptide murein units (uncrosslinked, middle of chain) => D-Alanine + Two linked disacharide tripeptide murein units (uncrosslinked, middle of chain) | periplasm | 3.4.17.13 | - | -
MPTG: Murein polymerizing transglycosylase | 2 Undecaprenyl-diphospho-N-acetylmuramoyl-(N-acetylglucosamine)-L-ala-D-glu-meso-2,6-diaminopimeloyl-D-ala-D-ala [cytosol] => 2 H+ [cytosol] + 2 Undecaprenyl diphosphate [cytosol] + Two linked disacharide pentapeptide murein units (uncrosslinked, middle of chain) [periplasm] | several | - | WP_086033229.1 or WP_086033738.1 | -
MCTP1App: Murein crosslinking transpeptidase 1A:(A2pm->D-ala) (periplasm) | Two linked disacharide pentapeptide murein units (uncrosslinked, middle of chain) => D-Alanine + Two disacharide linked murein units, pentapeptide crosslinked tetrapeptide (A2pm->D-ala) (middle of chain) | periplasm | - | WP_086033324.1 | -
MDDCP1pp: Murein D,D-carboxypeptidase (murein5px4p) (periplasm) | H2O + Two disacharide linked murein units, pentapeptide crosslinked tetrapeptide (A2pm->D-ala) (middle of chain) => D-Alanine + Two disacharide linked murein units, tetrapeptide corsslinked tetrapeptide (A2pm->D-ala) (middle of chain) | periplasm | 3.4.16.4 | WP_086034399.1 | -
MCTP1Bpp: Murein crosslinking transpeptidase 1B:(A2pm->A2pm) (periplasm) | Two linked disacharide pentapeptide murein units (uncrosslinked, middle of chain) => D-Alanyl-D-alanine + Two disacharide linked murein units, pentapeptide corsslinked tripeptide (A2pm->A2pm) (middle of chain) | periplasm | - | WP_086033324.1 | -
MDDCP3pp: Murein D,D-carboxypeptidase (murein5p5p) (periplasm) | H2O + Two linked disacharide pentapeptide murein units (uncrosslinked, middle of chain) => D-Alanine + Two linked disacharide pentapeptide and tetrapeptide murein units (uncrosslinked, middle of chain) | periplasm | 3.4.16.4 | WP_086034399.1 | -
MDDCP4pp: Murein D,D-carboxypeptidase (murein5p4p) (periplasm) | H2O + Two linked disacharide pentapeptide and tetrapeptide murein units (uncrosslinked, middle of chain) => D-Alanine + Two linked disacharide tetrapeptide murein units (uncrosslinked, middle of chain) | periplasm | 3.4.16.4 | WP_086034399.1 | -
MLDCP1Bpp: Murein L,D-carboxypeptidase (murein4p4p) (periplasm) | H2O + Two linked disacharide tetrapeptide murein units (uncrosslinked, middle of chain) => D-Alanine + Two linked disacharide tetrapeptide and tripeptide murein units (uncrosslinked, middle of chain) | periplasm | 3.4.17.13 | - | -
MPTG2: Murein polymerizing transglycosylase 2 (three linked units) | Undecaprenyl-diphospho-N-acetylmuramoyl-(N-acetylglucosamine)-L-ala-D-glu-meso-2,6-diaminopimeloyl-D-ala-D-ala [cytosol] + Two linked disacharide pentapeptide murein units (uncrosslinked, middle of chain) [periplasm] => H+ [cytosol] + Undecaprenyl diphosphate [cytosol] + Three linked disacharide pentapeptide murein units (uncrosslinked, middle of chain) [periplasm] | several | - | - | -
MCTP2App: Murein crosslinking transpeptidase 1A:(A2pm->D-ala) (periplasm) | Three linked disacharide pentapeptide murein units (uncrosslinked, middle of chain) => 2 D-Alanine + Three disacharide linked murein units (pentapeptide crosslinked tetrapeptide (A2pm->D-ala) tetrapeptide corsslinked tetrapeptide (A2pm->D-ala)) (middle of chain) | periplasm | - | WP_086033324.1 | -
MDDCP2pp: Murein D,D-carboxypeptidase (murein5px4px4p) (periplasm) | H2O + Three disacharide linked murein units (pentapeptide crosslinked tetrapeptide (A2pm->D-ala) tetrapeptide corsslinked tetrapeptide (A2pm->D-ala)) (middle of chain) => D-Alanine + Three disacharide linked murein units (tetrapeptide crosslinked tetrapeptide (A2pm->D-ala) & tetrapeptide corsslinked tetrapeptide (A2pm->D-ala)) (middle of chain) | periplasm | 3.4.16.4 | WP_086034399.1 | -